Pentose phosphate pathway in Candidatus Woesebacteria bacterium GW2011 GWF1 31 35

Genome GCA_001029755.1 (Other_Bacteria); 1 of 8 orthologous groups present.

- RpiB, Ribose 5-phosphate isomerase B (COG0698; EC 5.3.1.6): UR17_C0001G0350 (AKM83154.1, 149 aa)
Not found in this genome: Zwf (COG0364), Pgl (COG0363), Gnd (COG0362), Rpe (COG0036), RpiA (COG0120), TktA (COG0021), TalB (COG0176)
